Organism: Rhodococcus oxybenzonivorans. Proteins placed by automatic annotation (unreviewed entries).

Sub-pathway: S-methyl-5-thio-alpha-D-ribose 1-phosphate from S-methyl-5'-thioadenosine (phosphorylase route)
Step 1 of 1: S-methyl-5'-thioadenosine phosphorylase (EC 2.4.2.28). Genes: mtnP (CBI38_03095, A0A2S2BQ21)
  S-methyl-5'-thioadenosine + phosphate = 5-(methylsulfanyl)-alpha-D-ribose 1-phosphate + adenine [RHEA:11852]

Pathway: L-methionine biosynthesis via salvage pathway (amino-acid biosynthesis) in Rhodococcus oxybenzonivorans.
